One subsystem of AGORA2 Yokenella regensburgei ATCC 43003, a genome-scale metabolic model of Yokenella regensburgei ATCC 43003, version 2.01: 24 reactions and 19 genes.

- 2 ATP + L-glutamine + H2O + Bicarbonate → 2 ADP + Carbamoyl phosphate + L-glutamate + 2 H+ + phosphate in the cytosol. Carbamoyl-Phosphate Synthase (Glutamine-Hydrolysing) (EC 6.3.5.5), encoded by 1002368.3.518_4.peg or 1002368.3.519_1.peg.
- L-aspartate + Carbamoyl phosphate → N-Carbamoyl-L-aspartate + H+ + phosphate in the cytosol. aspartate carbamoyltransferase (EC 2.1.3.2), encoded by 1002368.3.319_5.peg.
- (S)-dihydroorotate + H2O ⇌ N-Carbamoyl-L-aspartate + H+ in the cytosol. Dihydroorotase (EC 3.5.2.3), encoded by 1002368.3.2725_6.peg.
- ATP + L-glutamine + H2O + UTP → ADP + CTP + L-glutamate + 2 H+ + phosphate in the cytosol. CTP Synthase (Glutamine) (EC 6.3.4.2), encoded by 1002368.3.1853_19.peg or 1002368.3.2823_19.peg.
- (S)-dihydroorotate + Ubiquinone-8 → Orotate + Ubiquinol-8 in the cytosol. dihydoorotic acid dehydrogenase (quinone8) (EC 1.3.5.2), encoded by 1002368.3.2639_7.peg.
- Orotate + 5-Phospho-alpha-D-ribose 1-diphosphate → Orotidine 5-phosphate + Diphosphate in the cytosol. Orotidine-5-phosphate pyrophosphate phosphoribosyltransferase (EC 2.4.2.10), encoded by 1002368.3.1176_13.peg.
- H+ + Orotidine 5-phosphate → CO2 + UMP in the cytosol. Orotidine-5-Phosphate Decarboxylase (EC 4.1.1.23), encoded by 1002368.3.2978_14.peg.
- (S)-dihydroorotate + Menaquinone 8 → Menaquinol 8 + Orotate in the cytosol. dihydroorotic acid (menaquinone-8) (EC 1.3.5.2), encoded by 1002368.3.2639_7.peg.
- GTP + Thymidine → dTMP + GDP + H+ in the cytosol. thymidine kinase GTPThymidine (EC 2.7.1.21), no gene assigned.
- ATP + Uridine → ADP + H+ + UMP in the cytosol. Uridine Kinase (ATP:Uridine) (EC 2.7.1.213, 2.7.1.48), encoded by g.23117.CDS.4045 or g.23117.CDS.1181.
- Cytidine + dCTP → CMP + dCDP + H+ in the cytosol. cytidine kinase (dCTP:Cytidine) (EC 2.7.1.48), encoded by g.23117.CDS.4045 or g.23117.CDS.1181.
- Cytidine + dUTP → CMP + dUDP + H+ in the cytosol. cytidine kinase (dUTP:Cytidine) (EC 2.7.1.48), encoded by g.23117.CDS.4045 or g.23117.CDS.1181.
- Cytidine + dATP → CMP + dADP + H+ in the cytosol. cytidine kinase (dATP:Cytidine) (EC 2.7.1.48), encoded by g.23117.CDS.4045 or g.23117.CDS.1181.
- Cytidine + dGTP → CMP + dGDP + H+ in the cytosol. cytidine kinase (dGTP:Cytidine) (EC 2.7.1.48), encoded by g.23117.CDS.4045 or g.23117.CDS.1181.
- Cytidine + dTTP → CMP + dTDP + H+ in the cytosol. cytidine kinase (dTTP:Cytidine) (EC 2.7.1.48), encoded by g.23117.CDS.4045 or g.23117.CDS.1181.
- GTP + Uridine → GDP + H+ + UMP in the cytosol. uridine kinase (GTP:Uridine) (EC 2.7.1.48), encoded by g.23117.CDS.4045 or g.23117.CDS.1181.
- ITP(3-) + Uridine → H+ + IDP(3-) + UMP in the cytosol. uridine kinase (ITP:Uridine) (EC 2.7.1.48), encoded by g.23117.CDS.4045 or g.23117.CDS.1181.
- Uridine + UTP → H+ + UDP + UMP in the cytosol. uridine kinase (UTP:Uridine) (EC 2.7.1.48), encoded by g.23117.CDS.4045 or g.23117.CDS.1181.
- dCTP + Uridine → dCDP + H+ + UMP in the cytosol. uridine kinase (dCTP:Uridine) (EC 2.7.1.48), encoded by g.23117.CDS.4045 or g.23117.CDS.1181.
- dUTP + Uridine → dUDP + H+ + UMP in the cytosol. uridine kinase (dUTP:Uridine) (EC 2.7.1.48), encoded by g.23117.CDS.4045 or g.23117.CDS.1181.
- dATP + Uridine → dADP + H+ + UMP in the cytosol. uridine kinase (dATP:Uridine) (EC 2.7.1.48), encoded by g.23117.CDS.4045 or g.23117.CDS.1181.
- dGTP + Uridine → dGDP + H+ + UMP in the cytosol. uridine kinase (dGTP:Uridine) (EC 2.7.1.48), encoded by g.23117.CDS.4045 or g.23117.CDS.1181.
- dTTP + Uridine → dTDP + H+ + UMP in the cytosol. uridine kinase (dTTP:Uridine) (EC 2.7.1.48), encoded by g.23117.CDS.4045 or g.23117.CDS.1181.
- alpha-D-Ribose 5-phosphate + uracil ⇌ H2O + Pseudouridine 5-phosphate in the cytosol. yUMP synthetase (EC 4.2.1.70), encoded by (g.23117.CDS.4286 and g.23117.CDS.1810) or (g.23117.CDS.2281 and g.23117.CDS.4018 and g.23117.CDS.2494 and g.23117.CDS.330 and g.23117.CDS.600 and g.23117.CDS.3617).

Subsystem: Pyrimidine synthesis